Organism: Calamus simplicifolius
Source: MapMan bin assignment (PLAZA 5.0)

Complex (23):
CALSI_Maker00002880, CALSI_Maker00004017, CALSI_Maker00008825, CALSI_Maker00009989, CALSI_Maker00011474, CALSI_Maker00012002, CALSI_Maker00012087, CALSI_Maker00012228, CALSI_Maker00013063, CALSI_Maker00014577, CALSI_Maker00016175, CALSI_Maker00017100, CALSI_Maker00019162, CALSI_Maker00021145, CALSI_Maker00024871, CALSI_Maker00025866, CALSI_Maker00028954, CALSI_Maker00030138, CALSI_Maker00035120, CALSI_Maker00035361, CALSI_Maker00037971, CALSI_Maker00039862, CALSI_Maker00046982

MapMan bin: Vesicle trafficking > Golgi-ER retrograde trafficking > Coat protein I (COPI) coatomer machinery
Identifier: 22.2.1
Parent bin: Vesicle trafficking > Golgi-ER retrograde trafficking
Child terms with annotated genes: Vesicle trafficking > Golgi-ER retrograde trafficking > Coat protein I (COPI) coatomer machinery > coat protein complex (23)
